AGORA2 Bacillus amyloliquefaciens subsp amyloliquefaciens DC 12: Pentose and glucuronate interconversions
Organism: Bacillus amyloliquefaciens subsp amyloliquefaciens DC 12
13 reactions and 19 genes.

1. L-arabinitol:NADP oxidoreductase, EC 1.1.1.21
   L-arabinitol + NADP+ <=> L-arabinose + H+ + NADPH  (cytosol)
   Genes: g.207940.CDS.2523 or g.207940.CDS.3624 or g.207940.CDS.3478

2. L-arabinose isomerase, EC 5.3.1.4
   L-arabinose <=> L-Ribulose  (cytosol)
   Genes: g.207940.CDS.2683 or (g.207940.CDS.1475 or g.207940.CDS.2469 or g.207940.CDS.2865)

3. altronate hydrolase, EC 4.2.1.7
   D-Altronate => 2-Dehydro-3-deoxy-D-gluconate + H2O  (cytosol)
   Genes: g.207940.CDS.514

4. 2-dehydro-3-deoxygluconokinase, EC 2.7.1.178, 2.7.1.45
   2-Dehydro-3-deoxy-D-gluconate + ATP => 2-Dehydro-3-deoxy-D-gluconate 6-phosphate + ADP + H+  (cytosol)
   Genes: g.207940.CDS.1351

5. D ribose aldose ketose isomerase
   D-ribose <=> D-ribulose  (cytosol)
   Genes: g.207940.CDS.1182

6. glucuronate isomerase (D-glucuronate), EC 5.3.1.12
   D-glucuronate <=> D-Fructuronate  (cytosol)
   Genes: g.207940.CDS.337

7. Mannonate oxidoreductase, EC 1.1.1.57
   D-Mannonate + NAD+ <=> D-Fructuronate + H+ + NADH  (cytosol)
   Genes: g.207940.CDS.1025

8. glucuronate isomerase (D-galacturonate), EC 5.3.1.12
   D-Galacturonate <=> D-Tagaturonate  (cytosol)
   Genes: g.207940.CDS.337

9. tagaturonate reductase, EC 1.1.1.58
   D-Altronate + NAD+ <=> H+ + NADH + D-Tagaturonate  (cytosol)
   Genes: g.207940.CDS.402

10. D-mannonate hydrolyase, EC 4.2.1.8
   D-Mannonate => 2-Dehydro-3-deoxy-D-gluconate + H2O  (cytosol)
   Genes: g.207940.CDS.1680

11. L-ribulose-phosphate 4-epimerase, EC 5.1.3.4
   L-Ribulose 5-phosphate <=> D-xylulose 5-phosphate(2-)  (cytosol)
   Genes: g.207940.CDS.1964

12. UDPglucoseNAD+ oxidoreductase, EC 1.1.1.22
   H2O + 2 NAD+ + UDPglucose <=> 3 H+ + 2 NADH + UDP-D-glucuronate  (cytosol)
   Genes: g.207940.CDS.2898 or g.207940.CDS.2170

13. xylose isomerase, EC 5.3.1.5
   aldehydo-D-xylose <=> D-xylulose  (cytosol)
   Genes: g.207940.CDS.1725 or g.207940.CDS.3401

Genes: g.207940.CDS.2523, g.207940.CDS.3624, g.207940.CDS.3478, g.207940.CDS.514, g.207940.CDS.2683, g.207940.CDS.1475, g.207940.CDS.2469, g.207940.CDS.2865, g.207940.CDS.1351, g.207940.CDS.1182, g.207940.CDS.337, g.207940.CDS.1025, g.207940.CDS.1680, g.207940.CDS.1964, g.207940.CDS.402, g.207940.CDS.2898, g.207940.CDS.2170, g.207940.CDS.1725, g.207940.CDS.3401